4-amino-4-deoxy-beta-L-arabinose-lipid A biosynthesis in Yersinia canariae

Class: Lipopolysaccharide metabolism. Proteins placed by automatic annotation (unreviewed entries).

Other members. Genes: arnT (F0T03_10090, A0A857EYI7)
